Tetrahydrofolate interconversion in Lactobacillus porci

Class: One-carbon metabolism. Proteins placed by automatic annotation (unreviewed entries).

Member: formate--tetrahydrofolate ligase (EC 6.3.4.3). Genes: fhs (FYJ62_05760, A0A6A8MEE9)
  (6S)-5,6,7,8-tetrahydrofolate + formate + ATP = (6R)-10-formyltetrahydrofolate + ADP + phosphate [RHEA:20221]
Member: methylenetetrahydrofolate dehydrogenase (NADP(+)) (EC 1.5.1.5); methenyltetrahydrofolate cyclohydrolase (EC 3.5.4.9). Genes: folD (FYJ62_03520, A0A6A8MDM0)
  (6R)-5,10-methylene-5,6,7,8-tetrahydrofolate + NADP(+) = (6R)-5,10-methenyltetrahydrofolate + NADPH [RHEA:22812]
  (6R)-5,10-methenyltetrahydrofolate + H2O = (6R)-10-formyltetrahydrofolate + H(+) [RHEA:23700]
